Organism: Paenarthrobacter nitroguajacolicus. Proteins placed by automatic annotation (unreviewed entries).

Member: assimilatory sulfite reductase (ferredoxin) (EC 1.8.7.1). Genes: nirB (FQP90_21940, A0A558GMV1)
  hydrogen sulfide + 6 oxidized [2Fe-2S]-[ferredoxin] + 3 H2O = sulfite + 6 reduced [2Fe-2S]-[ferredoxin] + 7 H(+) [RHEA:23132]

Pathway: nitrate reduction (assimilation) (nitrogen metabolism) in Paenarthrobacter nitroguajacolicus.
